Organism: Brassica oleracea
Source: PlantRegMap
Method: promoter motif matches that lie in conserved elements or pass the FunTFBS conservation filter

Targets with a functional binding site (FunTFBS) (31):
LOC106292764 LOC106295422 LOC106296163 LOC106298526 LOC106300101 LOC106300264 LOC106303320 LOC106304162 LOC106304391 LOC106306316 LOC106307025 LOC106308148 LOC106308908 LOC106313668 LOC106316880 LOC106318034 LOC106320084 LOC106323889 LOC106325632 LOC106332443 LOC106333810 LOC106335032 LOC106335392 LOC106336243 LOC106336958
LOC106336975 LOC106337274 LOC106341275 LOC106344448 TRNAA-CGC TRNAS-AGA

Targets with a motif in a conserved element (210):
LOC106292302, LOC106292625, LOC106292745, LOC106293628, LOC106294303, LOC106294523, LOC106294525, LOC106295504, LOC106295544, LOC106295796, LOC106295902, LOC106296063, LOC106296176, LOC106296398, LOC106296864, LOC106297388, LOC106297802, LOC106298382, LOC106298423, LOC106298513, LOC106298930, LOC106299066, LOC106299068, LOC106300281, LOC106300867,
LOC106301536, LOC106301596, LOC106302031, LOC106302176, LOC106303352, LOC106303503, LOC106303751, LOC106303834, LOC106303840, LOC106303928, LOC106304041, LOC106304042, LOC106304117, LOC106304141, LOC106304569, LOC106304964, LOC106305088, LOC106305103, LOC106305992, LOC106306073, LOC106306766, LOC106306831, LOC106307289, LOC106307463, LOC106307491,
LOC106308236, LOC106308310, LOC106308448, LOC106308669, LOC106308677, LOC106308868, LOC106308962, LOC106309407, LOC106309921, LOC106309964, LOC106309999, LOC106310160, LOC106310237, LOC106310669, LOC106311315, LOC106311325, LOC106311498, LOC106311613, LOC106312017, LOC106312121, LOC106312133, LOC106312183, LOC106312245, LOC106312342, LOC106312433,
LOC106312488, LOC106312814, LOC106312902, LOC106313050, LOC106313568, LOC106314064, LOC106314234, LOC106314482, LOC106314522, LOC106314556, LOC106315514, LOC106315719, LOC106315813, LOC106315991, LOC106316001, LOC106316175, LOC106316722, LOC106317107, LOC106317122, LOC106317154, LOC106317354, LOC106317463, LOC106317714, LOC106317827, LOC106317901,
LOC106317905, LOC106318008, LOC106318040, LOC106318256, LOC106318736, LOC106318768, LOC106318866, LOC106318908, LOC106318947, LOC106318995, LOC106319025, LOC106319137, LOC106319218, LOC106319255, LOC106319437, LOC106319719, LOC106320490, LOC106320709, LOC106321077, LOC106322997, LOC106323659, LOC106324527, LOC106324887, LOC106324929, LOC106324932,
LOC106324936, LOC106324957, LOC106325101, LOC106325113, LOC106325198, LOC106325668, LOC106326008, LOC106326133, LOC106326144, LOC106326192, LOC106326642, LOC106327175, LOC106327918, LOC106328164, LOC106328277, LOC106328365, LOC106328494, LOC106329338, LOC106330001, LOC106331247, LOC106331269, LOC106331386, LOC106331549, LOC106332003, LOC106332161,
LOC106332163, LOC106332459, LOC106332472, LOC106332520, LOC106332587, LOC106332751, LOC106332867, LOC106332965, LOC106333234, LOC106333383, LOC106333460, LOC106333544, LOC106333691, LOC106333707, LOC106333893, LOC106334327, LOC106334378, LOC106334498, LOC106335070, LOC106335878, LOC106336240, LOC106336322, LOC106336338, LOC106336542, LOC106336589,
LOC106336830, LOC106337021, LOC106337323, LOC106337414, LOC106337786, LOC106337889, LOC106339071, LOC106339159, LOC106339160, LOC106339534, LOC106339647, LOC106339667, LOC106339887, LOC106339966, LOC106340205, LOC106340417, LOC106340577, LOC106340773, LOC106340844, LOC106341460, LOC106341938, LOC106342722, LOC106342892, LOC106343012, LOC106343199,
LOC106343647, LOC106343677, LOC106343700, LOC106343733, LOC106344040, LOC106344101, LOC106344942, TRNAF-GAA, TRNAS-GGA, TRNAT-UGU

Regulon: LOC106320696 targets
Product: B3 domain-containing protein At5g60130-like
